L-methionine biosynthesis via salvage pathway in Planctomicrobium piriforme

Class: Amino-acid biosynthesis. Proteins placed by automatic annotation (unreviewed entries).

Sub-pathway: L-methionine from S-methyl-5-thio-alpha-D-ribose 1-phosphate
Step 1 of 6: S-methyl-5-thioribose-1-phosphate isomerase (EC 5.3.1.23). Genes: mtnA (SAMN05421753_10951, A0A1I3IBT6)
  5-(methylsulfanyl)-alpha-D-ribose 1-phosphate = 5-(methylsulfanyl)-D-ribulose 1-phosphate [RHEA:19989]
